L-histidine biosynthesis in Thermodesulforhabdus norvegica

Class: Amino-acid biosynthesis. Proteins placed by automatic annotation (unreviewed entries).

Sub-pathway: L-histidine from 5-phospho-alpha-D-ribose 1-diphosphate
Step 1 of 9: ATP phosphoribosyltransferase (EC 2.4.2.17). Genes: hisG (SAMN05660836_01724, A0A1I4U9E9)
  1-(5-phospho-beta-D-ribosyl)-ATP + diphosphate = 5-phospho-alpha-D-ribose 1-diphosphate + ATP [RHEA:18473]
Step 3 of 9: phosphoribosyl-AMP cyclohydrolase (EC 3.5.4.19); phosphoribosyl-ATP diphosphatase (EC 3.6.1.31). Genes: hisI (SAMN05660836_01725, A0A1I4U9B7)
  1-(5-phospho-beta-D-ribosyl)-5'-AMP + H2O = 1-(5-phospho-beta-D-ribosyl)-5-[(5-phospho-beta-D-ribosylamino)methylideneamino]imidazole-4-carboxamide [RHEA:20049]
  1-(5-phospho-beta-D-ribosyl)-ATP + H2O = 1-(5-phospho-beta-D-ribosyl)-5'-AMP + diphosphate + H(+) [RHEA:22828]
Step 4 of 9: 1-(5-phosphoribosyl)-5-[(5-phosphoribosylamino)methylideneamino]imidazole-4-carboxamide isomerase (EC 5.3.1.16). Genes: hisA (SAMN05660836_01015, A0A1I4SKD7)
  1-(5-phospho-beta-D-ribosyl)-5-[(5-phospho-beta-D-ribosylamino)methylideneamino]imidazole-4-carboxamide = 5-[(5-phospho-1-deoxy-D-ribulos-1-ylimino)methylamino]-1-(5-phospho-beta-D-ribosyl)imidazole-4-carboxamide [RHEA:15469]
Step 5 of 9: imidazole glycerol-phosphate synthase (EC 4.3.2.10); glutaminase (EC 3.5.1.2). Genes: hisH (SAMN05660836_02398, A0A1I4VQM1)
  5-[(5-phospho-1-deoxy-D-ribulos-1-ylimino)methylamino]-1-(5-phospho-beta-D-ribosyl)imidazole-4-carboxamide + L-glutamine = D-erythro-1-(imidazol-4-yl)glycerol 3-phosphate + 5-amino-1-(5-phospho-beta-D-ribosyl)imidazole-4-carboxamide + L-glutamate + H(+) [RHEA:24793]
  L-glutamine + H2O = L-glutamate + NH4(+) [RHEA:15889]
Step 6 of 9: imidazoleglycerol-phosphate dehydratase (EC 4.2.1.19). Genes: hisB (SAMN05660836_02521, A0A1I4VY89)
  D-erythro-1-(imidazol-4-yl)glycerol 3-phosphate = 3-(imidazol-4-yl)-2-oxopropyl phosphate + H2O [RHEA:11040]
Step 7 of 9: histidinol-phosphate transaminase (EC 2.6.1.9). Genes: hisC (SAMN05660836_00034, A0A1I4QI27)
  L-histidinol phosphate + 2-oxoglutarate = 3-(imidazol-4-yl)-2-oxopropyl phosphate + L-glutamate [RHEA:23744]
Step 9 of 9: histidinol dehydrogenase (EC 1.1.1.23). Genes: hisD (SAMN05660836_01452, A0A1I4TQG4)
  L-histidinol + 2 NAD(+) + H2O = L-histidine + 2 NADH + 3 H(+) [RHEA:20641]
